Coenzyme A biosynthesis in Desulfallas thermosapovorans DSM 6562

Class: Cofactor biosynthesis. Proteins placed by automatic annotation (unreviewed entries).

Sub-pathway: CoA from (R)-pantothenate
Step 1 of 5: pantothenate kinase (EC 2.7.1.33). Genes: coaX (LX24_02283, A0A5S4ZPP1)
  (R)-pantothenate + ATP = (R)-4'-phosphopantothenate + ADP + H(+) [RHEA:16373]
Step 3 of 5: phosphopantothenoylcysteine decarboxylase (EC 4.1.1.36); phosphopantothenate--cysteine ligase (CTP) (EC 6.3.2.5). Genes: coaBC (LX24_00560, A0A5S4ZWN7)
  N-[(R)-4-phosphopantothenoyl]-L-cysteine + H(+) = (R)-4'-phosphopantetheine + CO2 [RHEA:16793]
  (R)-4'-phosphopantothenate + L-cysteine + CTP = N-[(R)-4-phosphopantothenoyl]-L-cysteine + CMP + diphosphate + H(+) [RHEA:19397]
Step 4 of 5: pantetheine-phosphate adenylyltransferase (EC 2.7.7.3). Genes: coaD (LX24_00598, A0A5S4ZXI8)
  (R)-4'-phosphopantetheine + ATP + H(+) = 3'-dephospho-CoA + diphosphate [RHEA:19801]
Step 5 of 5: dephospho-CoA kinase (EC 2.7.1.24). Genes: coaE (LX24_02337, A0A5S4ZR55)
  3'-dephospho-CoA + ATP = ADP + CoA + H(+) [RHEA:18245]
